Pathway: Naphthalene degradation - Aerococcus urinaehominis
KEGG pathway auh00626
Organism: Aerococcus urinaehominis (Prokaryotes > Bacteria > Bacilli > Aerococcus)
Genes are placed on KEGG's reference pathway by orthology. The organism may not use every step.
Class: Metabolism > Xenobiotics biodegradation and metabolism

[Reactions]
  1-Hydroxymethylnaphthalene => 1-Naphthaldehyde. 1-Hydroxymethylnaphthalene + NAD+ <=> 1-Naphthaldehyde + NADH + H+ (R06917, EC 1.1.1.1). Catalysed by acetaldehyde dehydrogenase / alcohol dehydrogenase: AWM75_01495; alcohol dehydrogenase, propanol-preferring: adhP (AWM75_01675).
  (2-Naphthyl)methanol => 2-Naphthaldehyde. (2-Naphthyl)methanol + NAD+ <=> 2-Naphthaldehyde + NADH + H+ (R06927, EC 1.1.1.1). Catalysed by acetaldehyde dehydrogenase / alcohol dehydrogenase: AWM75_01495; alcohol dehydrogenase, propanol-preferring: adhP.
